Organism: Mus musculus (translated from human by orthology)
Evidence: text mining, prediction, high-throughput screens or automatic expansion of pathway diagrams; not curated as such by hand

Text-mined or predicted regulation:
- Transcription factors without a cited paper, each regulates transcription of [this gene product]: Foxa1, Foxa2, Hnf4a, Hnf4g [ENCODE-proximal]

Target: Sebox
Identifier: P70368
Protein name: Homeobox protein SEBOX